A KEGG organism pathway
Organism: Nitrosomonas sp. AL212 (Prokaryotes > Bacteria > Betaproteobacteria > Nitrosomonas)
Genes are placed on KEGG's reference pathway by orthology. The organism may not use every step.

Reactions
* D-Ornithine <=> 5-Amino-2-oxopentanoic acid. D-Ornithine + 2-Oxo acid <=> 5-Amino-2-oxopentanoic acid + D-Amino acid (R02459, EC 2.6.1.21). Catalysed by D-alanine transaminase: NAL212_2326.
* D-Arginine <=> 5-Guanidino-2-oxopentanoate. D-Arginine + 2-Oxo acid <=> 5-Guanidino-2-oxopentanoate + D-Amino acid (R02924, EC 2.6.1.21). Catalysed by D-alanine transaminase: NAL212_2326.
* L-Alanine <=> D-Alanine (R00401, EC 5.1.1.1). Catalysed by alanine racemase: NAL212_0766.
* D-Alanine <=> Pyruvate. D-Alanine + 2-Oxoglutarate <=> Pyruvate + D-Glutamate (R01148, EC 2.6.1.21). Catalysed by D-alanine transaminase: NAL212_2326.
* D-Alanine => D-Alanyl-D-alanine. ATP + 2 D-Alanine <=> ADP + Orthophosphate + D-Alanyl-D-alanine (R01150, EC 6.3.2.4). Catalysed by D-alanine-D-alanine ligase: NAL212_0241, NAL212_1343.
* D-Alanine <=> Pyruvate. D-Amino acid + Pyruvate <=> 2-Oxo acid + D-Alanine (R01344, EC 2.6.1.21). Catalysed by D-alanine transaminase: NAL212_2326.
* D-Glutamate => UDP-N-acetylmuramoyl-L-alanyl-D-glutamate. ATP + UDP-N-acetylmuramoyl-L-alanine + D-Glutamate <=> ADP + Orthophosphate + UDP-N-acetylmuramoyl-L-alanyl-D-glutamate (R02783, EC 6.3.2.9). Catalysed by UDP-N-acetylmuramoylalanine--D-glutamate ligase: NAL212_0236.
* D-Phenylalanine <=> Phenylpyruvate. D-Phenylalanine + 2-Oxoglutarate <=> Phenylpyruvate + D-Glutamate (R01582, EC 2.6.1.21). Catalysed by D-alanine transaminase: NAL212_2326.
* LL-2,6-Diaminoheptanedioate <=> meso-2,6-Diaminoheptanedioate (R02735, EC 5.1.1.7). Catalysed by diaminopimelate epimerase: NAL212_2297, NAL212_1345.
* meso-2,6-Diaminoheptanedioate => L-Lysine. meso-2,6-Diaminoheptanedioate <=> L-Lysine + CO2 (R00451, EC 4.1.1.20). Catalysed by diaminopimelate decarboxylase: NAL212_0936, NAL212_2367.
* D-Lysine => 6-Amino-2-oxohexanoate. D-Lysine + 2-Oxo acid <=> 6-Amino-2-oxohexanoate + D-Amino acid (R02851, EC 2.6.1.21). Catalysed by D-alanine transaminase: NAL212_2326.

This pathway is D-Amino acid metabolism - Nitrosomonas sp. AL212.
KEGG pathway nit00470
Class: Metabolism > Metabolism of other amino acids
